A KEGG organism pathway
Organism: Kwoniella mangroviensis (Eukaryotes > Fungi > Basidiomycetes > Tremellomycetes)
Projected from a reference pathway through KEGG orthologs, so not all of it need apply to this organism.

Reaction sequence 1 (genes listed for only part of it):
(1) L-Lysine => N6-(L-1,3-Dicarboxypropyl)-L-lysine. N6-(L-1,3-Dicarboxypropyl)-L-lysine + NADP+ + H2O <=> L-Lysine + 2-Oxoglutarate + NADPH + H+ (R00716, EC 1.5.1.8). Catalysed by alpha-aminoadipic semialdehyde synthase: I203_104189 (30160678).
(2) N6-(L-1,3-Dicarboxypropyl)-L-lysine <=> L-2-Aminoadipate 6-semialdehyde. N6-(L-1,3-Dicarboxypropyl)-L-lysine + NAD+ + H2O <=> L-Glutamate + L-2-Aminoadipate 6-semialdehyde + NADH + H+ (R02313, EC 1.5.1.9). Catalysed by alpha-aminoadipic semialdehyde synthase: I203_104189.
(3) L-2-Aminoadipate 6-semialdehyde => L-2-Aminoadipate. L-2-Aminoadipate 6-semialdehyde + NAD+ + H2O <=> L-2-Aminoadipate + NADH + H+ (R03102, EC 1.2.1.31). Catalysed by aldehyde dehydrogenase family 7 member A1: I203_100779 (30166501). Alternatively: L-2-Aminoadipate 6-semialdehyde + NADP+ + H2O <=> L-2-Aminoadipate + NADPH + H+ (R03103, EC 1.2.1.31). Catalysed by aldehyde dehydrogenase family 7 member A1: I203_100779.
(4) L-2-Aminoadipate <=> 2-Oxoadipate. Reaction R01939. No gene is listed for this step.
(5) 2-Oxoadipate + Enzyme N6-(lipoyl)lysine => [Dihydrolipoyllysine-residue succinyltransferase] S-glutaryldihydrolipoyllysine. 2-Oxoadipate + Enzyme N6-(lipoyl)lysine <=> [Dihydrolipoyllysine-residue succinyltransferase] S-glutaryldihydrolipoyllysine + CO2 (R01940, EC 1.2.4.-). Catalysed by 2-oxoadipate dehydrogenase E1 component: I203_101150 (30162598). Alternatively: 2-Oxoadipate + Thiamin diphosphate <=> 4-Carboxy-1-hydroxybutyryl-ThPP + CO2 (R13166, EC 1.2.4.-). Catalysed by 2-oxoadipate dehydrogenase E1 component: I203_101150. Then: 4-Carboxy-1-hydroxybutyryl-ThPP + Enzyme N6-(lipoyl)lysine <=> [Dihydrolipoyllysine-residue succinyltransferase] S-glutaryldihydrolipoyllysine + Thiamin diphosphate (R13167, EC 1.2.4.-). Catalysed by 2-oxoadipate dehydrogenase E1 component: I203_101150.
(6) [Dihydrolipoyllysine-residue succinyltransferase] S-glutaryldihydrolipoyllysine => Glutaryl-CoA. Glutaryl-CoA + Enzyme N6-(dihydrolipoyl)lysine <=> CoA + [Dihydrolipoyllysine-residue succinyltransferase] S-glutaryldihydrolipoyllysine (R02571, EC 2.3.1.61). Catalysed by 2-oxoglutarate dehydrogenase E2 component (dihydrolipoamide succinyltransferase): I203_107981 (30164688).
* Alternative to steps 5-6: 2-Oxoadipate => Glutaryl-CoA. 2-Oxoadipate + CoA + NAD+ <=> Glutaryl-CoA + CO2 + NADH + H+ (R01933, EC 1.2.1.-). Catalysed by dihydrolipoyl dehydrogenase: I203_107498 (30162063); 2-oxoglutarate dehydrogenase E2 component (dihydrolipoamide succinyltransferase): I203_107981; 2-oxoadipate dehydrogenase E1 component: I203_101150.
(7) New starting compound: Enzyme N6-(dihydrolipoyl)lysine => Enzyme N6-(lipoyl)lysine. Enzyme N6-(dihydrolipoyl)lysine + NAD+ <=> Enzyme N6-(lipoyl)lysine + NADH + H+ (R07618, EC 1.8.1.4). Catalysed by dihydrolipoyl dehydrogenase: I203_107498.
(8) From the product of step 6: Glutaryl-CoA => Crotonoyl-CoA. Glutaryl-CoA + Electron-transferring flavoprotein <=> Crotonoyl-CoA + Reduced electron-transferring flavoprotein + CO2 (R02488, EC 1.3.8.6). Catalysed by glutaryl-CoA dehydrogenase: I203_102483 (30166413).
(9) Crotonoyl-CoA => (S)-3-Hydroxybutanoyl-CoA. (S)-3-Hydroxybutanoyl-CoA <=> Crotonoyl-CoA + H2O (R03026, EC 4.2.1.17). Catalysed by enoyl-CoA hydratase: I203_103871 (30163848).
(10) (S)-3-Hydroxybutanoyl-CoA <=> Acetoacetyl-CoA. (S)-3-Hydroxybutanoyl-CoA + NAD+ <=> Acetoacetyl-CoA + NADH + H+ (R01975, EC 1.1.1.35). Catalysed by 3-hydroxyacyl-CoA dehydrogenase: I203_103392 (30165912).

Further reactions:
* 5-Oxopentanoate <=> Glutarate. 5-Oxopentanoate + NAD+ + H2O <=> Glutarate + NADH + H+ (R02401, EC 1.2.1.20). Catalysed by succinate-semialdehyde dehydrogenase / glutarate-semialdehyde dehydrogenase: I203_107394 (30161959), I203_107530 (30162095).
* Acetoacetyl-CoA => Acetyl-CoA. 2 Acetyl-CoA <=> CoA + Acetoacetyl-CoA (R00238, EC 2.3.1.9). Catalysed by acetyl-CoA C-acetyltransferase: I203_101542 (30165408).
* L-Lysine => N6-(L-1,3-Dicarboxypropyl)-L-lysine. N6-(L-1,3-Dicarboxypropyl)-L-lysine + NAD+ + H2O <=> L-Lysine + 2-Oxoglutarate + NADH + H+ (R00715, EC 1.5.1.7). Catalysed by saccharopine dehydrogenase (NAD+, L-lysine forming): I203_102327 (30166258).
* N6-(L-1,3-Dicarboxypropyl)-L-lysine <=> L-2-Aminoadipate 6-semialdehyde. N6-(L-1,3-Dicarboxypropyl)-L-lysine + NADP+ + H2O <=> L-Glutamate + L-2-Aminoadipate 6-semialdehyde + NADPH + H+ (R02315, EC 1.5.1.10). Catalysed by spermidine synthase / saccharopine dehydrogenase (NADP+, L-glutamate-forming): I203_104953 (30159916).
* L-Pipecolate => (S)-2,3,4,5-Tetrahydropyridine-2-carboxylate. L-Pipecolate + Oxygen <=> (S)-2,3,4,5-Tetrahydropyridine-2-carboxylate + Hydrogen peroxide (R02204, EC 1.5.3.7). Catalysed by sarcosine oxidase / L-pipecolate oxidase: I203_104456 (30160410), I203_101011 (30162462), I203_103726 (30163992), I203_101811 (30167191).
* Protein lysine => Protein N6-methyl-L-lysine. Protein lysine + S-Adenosyl-L-methionine <=> Protein N6-methyl-L-lysine + S-Adenosyl-L-homocysteine (R03875, EC 2.1.1.354, 2.1.1.357, 2.1.1.359, 2.1.1.360). Catalysed by [histone H3]-lysine4 N-trimethyltransferase SETD1: I203_102115 (30163123); [histone H3]-lysine79 N-trimethyltransferase: I203_106210 (30164497); [histone H3]-lysine36 N-dimethyltransferase SETMAR: I203_101469 (30165335); [histone H3]-lysine36 N-trimethyltransferase: I203_103142 (30167298).
* Protein N6-methyl-L-lysine => Protein N6,N6-dimethyl-L-lysine. S-Adenosyl-L-methionine + Protein N6-methyl-L-lysine <=> S-Adenosyl-L-homocysteine + Protein N6,N6-dimethyl-L-lysine (R04866, EC 2.1.1.354, 2.1.1.357, 2.1.1.359, 2.1.1.360, 2.1.1.362). Catalysed by [histone H3]-lysine4 N-trimethyltransferase SETD1: I203_102115; [histone H3]-lysine79 N-trimethyltransferase: I203_106210; [histone H4]-N-methyl-L-lysine20 N-methyltransferase: I203_106497 (30166820); [histone H3]-lysine36 N-dimethyltransferase SETMAR: I203_101469; [histone H3]-lysine36 N-trimethyltransferase: I203_103142.
* Protein N6,N6-dimethyl-L-lysine => Protein N6,N6,N6-trimethyl-L-lysine. S-Adenosyl-L-methionine + Protein N6,N6-dimethyl-L-lysine <=> S-Adenosyl-L-homocysteine + Protein N6,N6,N6-trimethyl-L-lysine (R04867, EC 2.1.1.354, 2.1.1.359, 2.1.1.360). Catalysed by [histone H3]-lysine4 N-trimethyltransferase SETD1: I203_102115; [histone H3]-lysine79 N-trimethyltransferase: I203_106210; [histone H3]-lysine36 N-trimethyltransferase: I203_103142.
* N6,N6,N6-Trimethyl-L-lysine => (3S)-3-Hydroxy-N6,N6,N6-trimethyl-L-lysine. N6,N6,N6-Trimethyl-L-lysine + 2-Oxoglutarate + Oxygen <=> (3S)-3-Hydroxy-N6,N6,N6-trimethyl-L-lysine + Succinate + CO2 (R03451, EC 1.14.11.8). Catalysed by trimethyllysine dioxygenase: I203_105383 (30161013).
* 4-Trimethylammoniobutanal => 4-Trimethylammoniobutanoate. 4-Trimethylammoniobutanal + NAD+ + H2O <=> 4-Trimethylammoniobutanoate + NADH + H+ (R03283, EC 1.2.1.3). Catalysed by aldehyde dehydrogenase (NAD+): I203_104745 (30160124), I203_105351 (30160981), I203_100418 (30165525), I203_105095 (30168235); aldehyde dehydrogenase family 7 member A1: I203_100779.
* 4-Trimethylammoniobutanoate => Carnitine. 4-Trimethylammoniobutanoate + 2-Oxoglutarate + Oxygen <=> Carnitine + Succinate + CO2 (R02397, EC 1.14.11.1). Catalysed by gamma-butyrobetaine dioxygenase: I203_105645 (30161272).

The pathway described above: Lysine degradation - Kwoniella mangroviensis
KEGG pathway kmg00310
Class: Metabolism > Amino acid metabolism
